Pathway: Glycerolipid metabolism - Floricoccus penangensis
KEGG pathway fpen00561
Organism: Floricoccus penangensis (Prokaryotes > Bacteria > Bacilli > Floricoccus)
The steps and any description are KEGG's general ones. This genome's genes are matched to them by orthology.
Only part of this genome's gene assignments is listed here.
Class: Metabolism > Lipid metabolism

## Reactions
- Glycerol => sn-Glycerol 3-phosphate. ATP + Glycerol <=> ADP + sn-Glycerol 3-phosphate (R00847, EC 2.7.1.30). Catalysed by glycerol kinase: glpK (KIW23_09435).
- Acyl phosphate + sn-Glycerol 3-phosphate => 1-Acyl-sn-glycerol 3-phosphate. Acyl phosphate + sn-Glycerol 3-phosphate <=> 1-Acyl-sn-glycerol 3-phosphate + Orthophosphate (R12241, EC 2.3.1.275). Catalysed by acyl phosphate:glycerol-3-phosphate acyltransferase: plsY (KIW23_04200).
- 1,2-Diacyl-sn-glycerol => Phosphatidate. ATP + 1,2-Diacyl-sn-glycerol <=> ADP + Phosphatidate (R02240, EC 2.7.1.107). Catalysed by diacylglycerol kinase (ATP): KIW23_03750.
- Glycerone => Glycerone phosphate. Phosphoenolpyruvate + Glycerone <=> Pyruvate + Glycerone phosphate (R01012, EC 2.7.1.121). Catalysed by phosphoenolpyruvate---glycerone phosphotransferase subunit DhaK: dhaK (KIW23_04940); phosphoenolpyruvate---glycerone phosphotransferase subunit DhaL: dhaL (KIW23_04945); phosphoenolpyruvate---glycerone phosphotransferase subunit DhaM: KIW23_04935.
- D-Glyceraldehyde <=> D-Glycerate. D-Glyceraldehyde + NAD+ + H2O <=> D-Glycerate + NADH + H+ (R01752, EC 1.2.1.3). Catalysed by aldehyde dehydrogenase (NAD+): KIW23_05055.
- Acyl-[acyl-carrier protein] => Acyl phosphate. Acyl-[acyl-carrier protein] + Orthophosphate <=> Acyl phosphate + Acyl-carrier protein (R12240, EC 2.3.1.274). Catalysed by phosphate acyltransferase: plsX (KIW23_00260).
